Pyrimidine salvage in Metallosphaera sedula DSM 5348

Genome GCA_000016605.1 (Crenarchaeota); 6 of 11 orthologous groups present.

- Cdd, Cytidine deaminase (COG0295; EC 3.5.4.5): Msed_0025 (ABP94202.1, 134 aa)
- SsnA, Cytosine deaminase (COG0402; EC 3.5.4.1): Msed_0050 (ABP94227.1, 366 aa), Msed_0604 (ABP94779.1, 373 aa), Msed_2026 (ABP96166.1, 407 aa)
- Upp, Uracil phosphoribosyltransferase (COG0035; EC 2.4.2.9): Msed_0026 (ABP94203.1, 215 aa)
- NrdA, Ribonucleotide reductase alpha subunit (COG0209; EC 1.17.4.1): Msed_1716 (ABP95871.1, 823 aa)
- Udp, Uridine phosphorylase (COG2820; EC 2.4.2.3): Msed_1578 (ABP95733.1, 238 aa)
- URH1, Pyrimidine-specific ribonucleoside hydrolase (COG1957; EC 3.2.2.8): Msed_0768 (ABP94943.1, 305 aa), Msed_1006 (ABP95174.1, 312 aa)
Not found in this genome: PyrR (COG2065), Udk (COG0572), DeoA (COG0213), NrdB (COG0208), Tdk (COG1435)
